# Cell wall organisation > hemicellulose > xyloglucan

Organism: Beta vulgaris
Source: MapMan bin assignment (PLAZA 5.0)

Cell wall organisation > hemicellulose > xyloglucan > biosynthesis (13):
EL10Ac1g02344, EL10Ac7g17694, EL10Ac7g17148, EL10Ac3g06600, EL10Ac6g13249, EL10Ac5g11064, EL10Ac7g15976, EL10Ac6g13265, EL10Ac7g18227, EL10Ac4g08681, EL10Ac5g12751, EL10Ac7g17959, EL10Ac3g05768

Cell wall organisation > hemicellulose > xyloglucan > modification and degradation (9):
EL10Ac6g13860, EL10Ac6g13864, EL10Ac7g16656, EL10Ac9g22257, EL10Ac6g14425, EL10Ac4g09681, EL10Ac6g13620, EL10Ac3g05394, EL10Ac9g22599

Identifier: 21.2.1
Parent bin: Cell wall organisation > hemicellulose
Child terms with annotated genes: Cell wall organisation > hemicellulose > xyloglucan > biosynthesis (13); Cell wall organisation > hemicellulose > xyloglucan > modification and degradation (9)
